A KEGG organism pathway
Organism: Mycolicibacterium helvum (Prokaryotes > Bacteria > Actinomycetota > Mycolicibacterium)
Projected from a reference pathway through KEGG orthologs, so not all of it need apply to this organism.

Reaction sequence 1 (genes listed for only part of it):
(1) Palmitoyl-CoA => trans-Hexadec-2-enoyl-CoA. Palmitoyl-CoA + FAD <=> trans-Hexadec-2-enoyl-CoA + FADH2 (R01279, EC 1.3.3.6, 1.3.8.7, 1.3.8.8). Catalysed by acyl-CoA oxidase: MHEL_00790; acyl-CoA dehydrogenase: MHEL_04510, MHEL_05600, MHEL_05630, MHEL_09220, MHEL_10850, acd_2 (MHEL_17020), MHEL_18970, fadE2 (MHEL_20110), fadE1 (MHEL_20670), MHEL_25010, MHEL_25150, fadE13 (MHEL_32420), MHEL_39050, MHEL_39190, MHEL_47420, MHEL_49990; long-chain-acyl-CoA dehydrogenase: fadE20 (MHEL_45520).
(2) trans-Hexadec-2-enoyl-CoA <=> (S)-3-Hydroxyhexadecanoyl-CoA. (S)-3-Hydroxyhexadecanoyl-CoA <=> trans-Hexadec-2-enoyl-CoA + H2O (R04738, EC 4.2.1.17). Catalysed by enoyl-CoA hydratase: MHEL_04010, echA8 (MHEL_10500), echA17 (MHEL_41870), echA12 (MHEL_48830); 3-hydroxyacyl-CoA dehydrogenase / enoyl-CoA hydratase / 3-hydroxybutyryl-CoA epimerase: MHEL_09310, fadB (MHEL_30330).
(3) (S)-3-Hydroxyhexadecanoyl-CoA <=> 3-Oxopalmitoyl-CoA. (S)-3-Hydroxyhexadecanoyl-CoA + NAD+ <=> 3-Oxopalmitoyl-CoA + NADH + H+ (R04737, EC 1.1.1.35). Catalysed by 3-hydroxyacyl-CoA dehydrogenase / enoyl-CoA hydratase / 3-hydroxybutyryl-CoA epimerase: MHEL_09310, fadB.
(4) 3-Oxopalmitoyl-CoA <=> Tetradecanoyl-CoA + Acetyl-CoA. Tetradecanoyl-CoA + Acetyl-CoA <=> CoA + 3-Oxopalmitoyl-CoA (R03991, EC 2.3.1.16). Catalysed by acetyl-CoA acyltransferase: MHEL_05610, MHEL_09550, ltp1_1 (MHEL_10870), fadA6_1 (MHEL_27780), MHEL_28100, fadA6_2 (MHEL_43750), MHEL_47290, ltp1_2 (MHEL_51170).
(5) Tetradecanoyl-CoA => trans-Tetradec-2-enoyl-CoA. Tetradecanoyl-CoA + FAD <=> trans-Tetradec-2-enoyl-CoA + FADH2 (R03990, EC 1.3.3.6, 1.3.8.7, 1.3.8.8). Catalysed by acyl-CoA oxidase: MHEL_00790; acyl-CoA dehydrogenase: MHEL_04510, MHEL_05600, MHEL_05630, MHEL_09220, MHEL_10850, acd_2, MHEL_18970, fadE2, fadE1, MHEL_25010, MHEL_25150, fadE13, MHEL_39050, MHEL_39190, MHEL_47420, MHEL_49990; long-chain-acyl-CoA dehydrogenase: fadE20.
(6) trans-Tetradec-2-enoyl-CoA <=> (S)-3-Hydroxytetradecanoyl-CoA. (S)-3-Hydroxytetradecanoyl-CoA <=> trans-Tetradec-2-enoyl-CoA + H2O (R04740, EC 4.2.1.17). Catalysed by enoyl-CoA hydratase: MHEL_04010, echA8, echA17, echA12; 3-hydroxyacyl-CoA dehydrogenase / enoyl-CoA hydratase / 3-hydroxybutyryl-CoA epimerase: MHEL_09310, fadB.
(7) (S)-3-Hydroxytetradecanoyl-CoA <=> 3-Oxotetradecanoyl-CoA. (S)-3-Hydroxytetradecanoyl-CoA + NAD+ <=> 3-Oxotetradecanoyl-CoA + NADH (R04739, EC 1.1.1.35). Catalysed by 3-hydroxyacyl-CoA dehydrogenase / enoyl-CoA hydratase / 3-hydroxybutyryl-CoA epimerase: MHEL_09310, fadB.
(8) 3-Oxotetradecanoyl-CoA <=> Lauroyl-CoA + Acetyl-CoA. Lauroyl-CoA + Acetyl-CoA <=> CoA + 3-Oxotetradecanoyl-CoA (R03858, EC 2.3.1.16). Catalysed by acetyl-CoA acyltransferase: MHEL_05610, MHEL_09550, ltp1_1, fadA6_1, MHEL_28100, fadA6_2, MHEL_47290, ltp1_2.
(9) Lauroyl-CoA => 2-trans-Dodecenoyl-CoA. Lauroyl-CoA + FAD <=> 2-trans-Dodecenoyl-CoA + FADH2 (R03857, EC 1.3.3.6, 1.3.8.7, 1.3.8.8). Catalysed by acyl-CoA oxidase: MHEL_00790; acyl-CoA dehydrogenase: MHEL_04510, MHEL_05600, MHEL_05630, MHEL_09220, MHEL_10850, acd_2, MHEL_18970, fadE2, fadE1, MHEL_25010, MHEL_25150, fadE13, MHEL_39050, MHEL_39190, MHEL_47420, MHEL_49990; long-chain-acyl-CoA dehydrogenase: fadE20.
(10) 2-trans-Dodecenoyl-CoA <=> (S)-3-Hydroxydodecanoyl-CoA. (S)-3-Hydroxydodecanoyl-CoA <=> 2-trans-Dodecenoyl-CoA + H2O (R04170, EC 4.2.1.17). Catalysed by enoyl-CoA hydratase: MHEL_04010, echA8, echA17, echA12; 3-hydroxyacyl-CoA dehydrogenase / enoyl-CoA hydratase / 3-hydroxybutyryl-CoA epimerase: MHEL_09310, fadB.
(11) (S)-3-Hydroxydodecanoyl-CoA <=> 3-Oxododecanoyl-CoA. (S)-3-Hydroxydodecanoyl-CoA + NAD+ <=> 3-Oxododecanoyl-CoA + NADH + H+ (R04741, EC 1.1.1.35). Catalysed by 3-hydroxyacyl-CoA dehydrogenase / enoyl-CoA hydratase / 3-hydroxybutyryl-CoA epimerase: MHEL_09310, fadB.
(12) 3-Oxododecanoyl-CoA <=> Decanoyl-CoA + Acetyl-CoA. Decanoyl-CoA + Acetyl-CoA <=> CoA + 3-Oxododecanoyl-CoA (R04742, EC 2.3.1.16). Catalysed by acetyl-CoA acyltransferase: MHEL_05610, MHEL_09550, ltp1_1, fadA6_1, MHEL_28100, fadA6_2, MHEL_47290, ltp1_2.
(13) Decanoyl-CoA => trans-Dec-2-enoyl-CoA. Decanoyl-CoA + FAD <=> trans-Dec-2-enoyl-CoA + FADH2 (R04754, EC 1.3.3.6, 1.3.8.7, 1.3.8.8). Catalysed by acyl-CoA oxidase: MHEL_00790; acyl-CoA dehydrogenase: MHEL_04510, MHEL_05600, MHEL_05630, MHEL_09220, MHEL_10850, acd_2, MHEL_18970, fadE2, fadE1, MHEL_25010, MHEL_25150, fadE13, MHEL_39050, MHEL_39190, MHEL_47420, MHEL_49990; long-chain-acyl-CoA dehydrogenase: fadE20.
(14) trans-Dec-2-enoyl-CoA <=> (S)-Hydroxydecanoyl-CoA. (S)-Hydroxydecanoyl-CoA <=> trans-Dec-2-enoyl-CoA + H2O (R04744, EC 4.2.1.17). Catalysed by enoyl-CoA hydratase: MHEL_04010, echA8, echA17, echA12; 3-hydroxyacyl-CoA dehydrogenase / enoyl-CoA hydratase / 3-hydroxybutyryl-CoA epimerase: MHEL_09310, fadB.
(15) (S)-Hydroxydecanoyl-CoA <=> 3-Oxodecanoyl-CoA. Reaction R04743. No gene is listed for this step.
(16) 3-Oxodecanoyl-CoA <=> Octanoyl-CoA + Acetyl-CoA. Octanoyl-CoA + Acetyl-CoA <=> CoA + 3-Oxodecanoyl-CoA (R03778, EC 2.3.1.16). Catalysed by acetyl-CoA acyltransferase: MHEL_05610, MHEL_09550, ltp1_1, fadA6_1, MHEL_28100, fadA6_2, MHEL_47290, ltp1_2.
(17) Octanoyl-CoA => trans-Oct-2-enoyl-CoA. Octanoyl-CoA + FAD <=> trans-Oct-2-enoyl-CoA + FADH2 (R03777, EC 1.3.3.6, 1.3.8.7, 1.3.8.8). Catalysed by acyl-CoA oxidase: MHEL_00790; acyl-CoA dehydrogenase: MHEL_04510, MHEL_05600, MHEL_05630, MHEL_09220, MHEL_10850, acd_2, MHEL_18970, fadE2, fadE1, MHEL_25010, MHEL_25150, fadE13, MHEL_39050, MHEL_39190, MHEL_47420, MHEL_49990; long-chain-acyl-CoA dehydrogenase: fadE20.
(18) trans-Oct-2-enoyl-CoA <=> (S)-3-Hydroxyoctanoyl-CoA. (S)-3-Hydroxyoctanoyl-CoA <=> trans-Oct-2-enoyl-CoA + H2O (R04746, EC 4.2.1.17). Catalysed by enoyl-CoA hydratase: MHEL_04010, echA8, echA17, echA12; 3-hydroxyacyl-CoA dehydrogenase / enoyl-CoA hydratase / 3-hydroxybutyryl-CoA epimerase: MHEL_09310, fadB.
(19) (S)-3-Hydroxyoctanoyl-CoA <=> 3-Oxooctanoyl-CoA. (S)-3-Hydroxyoctanoyl-CoA + NAD+ <=> 3-Oxooctanoyl-CoA + NADH + H+ (R04745, EC 1.1.1.35). Catalysed by 3-hydroxyacyl-CoA dehydrogenase / enoyl-CoA hydratase / 3-hydroxybutyryl-CoA epimerase: MHEL_09310, fadB.
(20) 3-Oxooctanoyl-CoA <=> Hexanoyl-CoA + Acetyl-CoA. Hexanoyl-CoA + Acetyl-CoA <=> CoA + 3-Oxooctanoyl-CoA (R04747, EC 2.3.1.16). Catalysed by acetyl-CoA acyltransferase: MHEL_05610, MHEL_09550, ltp1_1, fadA6_1, MHEL_28100, fadA6_2, MHEL_47290, ltp1_2.
(21) Hexanoyl-CoA => trans-Hex-2-enoyl-CoA. Hexanoyl-CoA + FAD <=> trans-Hex-2-enoyl-CoA + FADH2 (R04751, EC 1.3.3.6, 1.3.8.7, 1.3.8.8). Catalysed by acyl-CoA oxidase: MHEL_00790; acyl-CoA dehydrogenase: MHEL_04510, MHEL_05600, MHEL_05630, MHEL_09220, MHEL_10850, acd_2, MHEL_18970, fadE2, fadE1, MHEL_25010, MHEL_25150, fadE13, MHEL_39050, MHEL_39190, MHEL_47420, MHEL_49990; long-chain-acyl-CoA dehydrogenase: fadE20.
(22) trans-Hex-2-enoyl-CoA <=> (S)-Hydroxyhexanoyl-CoA. (S)-Hydroxyhexanoyl-CoA <=> trans-Hex-2-enoyl-CoA + H2O (R04749, EC 4.2.1.17). Catalysed by enoyl-CoA hydratase: MHEL_04010, echA8, echA17, echA12; 3-hydroxyacyl-CoA dehydrogenase / enoyl-CoA hydratase / 3-hydroxybutyryl-CoA epimerase: MHEL_09310, fadB.
(23) (S)-Hydroxyhexanoyl-CoA <=> 3-Oxohexanoyl-CoA. (S)-Hydroxyhexanoyl-CoA + NAD+ <=> 3-Oxohexanoyl-CoA + NADH + H+ (R04748, EC 1.1.1.35). Catalysed by 3-hydroxyacyl-CoA dehydrogenase / enoyl-CoA hydratase / 3-hydroxybutyryl-CoA epimerase: MHEL_09310, fadB.
(24) 3-Oxohexanoyl-CoA <=> Butanoyl-CoA + Acetyl-CoA. Acetyl-CoA + Butanoyl-CoA <=> CoA + 3-Oxohexanoyl-CoA (R01177, EC 2.3.1.16, 2.3.1.9). Catalysed by acetyl-CoA C-acetyltransferase: MHEL_05320, MHEL_06340, MHEL_09300, MHEL_10460, MHEL_18630, MHEL_28360, MHEL_29730, MHEL_29860, MHEL_30320, MHEL_31260, MHEL_32020, MHEL_35320, MHEL_43530, MHEL_43550, MHEL_53030; acetyl-CoA acyltransferase: MHEL_05610, MHEL_09550, ltp1_1, fadA6_1, MHEL_28100, fadA6_2, MHEL_47290, ltp1_2.
(25) Butanoyl-CoA => Crotonoyl-CoA. Butanoyl-CoA + FAD <=> FADH2 + Crotonoyl-CoA (R01175, EC 1.3.3.6, 1.3.8.7). Catalysed by acyl-CoA oxidase: MHEL_00790; acyl-CoA dehydrogenase: MHEL_04510, MHEL_05600, MHEL_05630, MHEL_09220, MHEL_10850, acd_2, MHEL_18970, fadE2, fadE1, MHEL_25010, MHEL_25150, fadE13, MHEL_39050, MHEL_39190, MHEL_47420, MHEL_49990.
(26) Crotonoyl-CoA <=> (S)-3-Hydroxybutanoyl-CoA. (S)-3-Hydroxybutanoyl-CoA <=> Crotonoyl-CoA + H2O (R03026, EC 4.2.1.17). Catalysed by enoyl-CoA hydratase: MHEL_04010, echA8, echA17, echA12; 3-hydroxyacyl-CoA dehydrogenase / enoyl-CoA hydratase / 3-hydroxybutyryl-CoA epimerase: MHEL_09310, fadB.
(27) (S)-3-Hydroxybutanoyl-CoA <=> Acetoacetyl-CoA. (S)-3-Hydroxybutanoyl-CoA + NAD+ <=> Acetoacetyl-CoA + NADH + H+ (R01975, EC 1.1.1.35). Catalysed by 3-hydroxyacyl-CoA dehydrogenase / enoyl-CoA hydratase / 3-hydroxybutyryl-CoA epimerase: MHEL_09310, fadB.
(28) Acetoacetyl-CoA <=> Acetyl-CoA. 2 Acetyl-CoA <=> CoA + Acetoacetyl-CoA (R00238, EC 2.3.1.16, 2.3.1.9). Catalysed by acetyl-CoA C-acetyltransferase: MHEL_05320, MHEL_06340, MHEL_09300, MHEL_10460, MHEL_18630, MHEL_28360, MHEL_29730, MHEL_29860, MHEL_30320, MHEL_31260, MHEL_32020, MHEL_35320, MHEL_43530, MHEL_43550, MHEL_53030; acetyl-CoA acyltransferase: MHEL_05610, MHEL_09550, ltp1_1, fadA6_1, MHEL_28100, fadA6_2, MHEL_47290, ltp1_2.

Further reactions:
- Hexadecanoic acid <=> Palmitoyl-CoA. ATP + Hexadecanoic acid + CoA <=> AMP + Palmitoyl-CoA + Diphosphate (R01280, EC 6.2.1.3). Catalysed by long-chain-fatty-acid---CoA ligase: MHEL_05780, MHEL_06240, MHEL_30360, MHEL_46090, MHEL_58700.
- (S)-3-Hydroxybutanoyl-CoA <=> (R)-3-Hydroxybutanoyl-CoA (R03276, EC 5.1.2.3). Catalysed by 3-hydroxyacyl-CoA dehydrogenase / enoyl-CoA hydratase / 3-hydroxybutyryl-CoA epimerase: MHEL_09310, fadB.
- Acyl-carrier protein + Long-chain fatty acid <=> Long-chain acyl-[acyl-carrier protein]. ATP + Long-chain fatty acid + Acyl-carrier protein <=> AMP + Diphosphate + Long-chain acyl-[acyl-carrier protein] (R01406, EC 6.2.1.20). Catalysed by long-chain-fatty-acid--[acyl-carrier-protein] ligase: MHEL_18100.
- Glutaryl-CoA => Crotonoyl-CoA. Glutaryl-CoA + FAD <=> FADH2 + Crotonoyl-CoA + CO2 (R02487, EC 1.3.8.6). Catalysed by glutaryl-CoA dehydrogenase: MHEL_18230, MHEL_18240, MHEL_36620.
- Primary alcohol <=> Aldehyde. Primary alcohol + NAD+ <=> Aldehyde + NADH + H+ (R00623, EC 1.1.1.1). Catalysed by S-(hydroxymethyl)glutathione dehydrogenase / alcohol dehydrogenase: MHEL_28820, MHEL_37500; alcohol dehydrogenase, propanol-preferring: MHEL_34030, MHEL_52630, adhA (MHEL_53140).
- Aldehyde <=> Fatty acid. Aldehyde + NAD+ + H2O <=> Fatty acid + NADH + H+ (R00631, EC 1.2.1.3). Catalysed by aldehyde dehydrogenase (NAD+): MHEL_05350, MHEL_18880, MHEL_20180, MHEL_28890, MHEL_29990, MHEL_33130, MHEL_39600, MHEL_43710, MHEL_50020, MHEL_53070, MHEL_53960, MHEL_59630.
- Fatty acid => omega-Hydroxy fatty acid. Fatty acid + Oxygen + 2 Reduced rubredoxin + 2 H+ <=> omega-Hydroxy fatty acid + 2 Oxidized rubredoxin + H2O (R01347, EC 1.14.15.3). Catalysed by alkane 1-monooxygenase: MHEL_11000, alkB (MHEL_36340).
- Oxidized rubredoxin => Reduced rubredoxin. 2 Reduced rubredoxin + NAD+ + H+ <=> 2 Oxidized rubredoxin + NADH (R02000, EC 1.18.1.3). Catalysed by 3-phenylpropionate/trans-cinnamate dioxygenase ferredoxin reductase component: MHEL_01500.
- Reduced rubredoxin + Alkane => Primary alcohol + Oxidized rubredoxin. Alkane + 2 Reduced rubredoxin + Oxygen + 2 H+ <=> 2 Oxidized rubredoxin + Primary alcohol + H2O (R02281, EC 1.14.15.3). Catalysed by alkane 1-monooxygenase: MHEL_11000, alkB.

Compounds on the reference map, across all species:
CoA; Acetyl-CoA; Aldehyde; Butanoyl-CoA; Palmitoyl-CoA; Fatty acid; Primary alcohol; Acyl-carrier protein; Hexadecanoic acid; Acetoacetyl-CoA; Reduced rubredoxin; Oxidized rubredoxin; Glutarate; Hexadecanal; Glutaryl-CoA; Long-chain fatty acid; 1-Hexadecanol; Crotonoyl-CoA; (S)-3-Hydroxybutanoyl-CoA; Alkane; Lauroyl-CoA; Octanoyl-CoA; Tetradecanoyl-CoA; L-Palmitoylcarnitine; 2-trans-Dodecenoyl-CoA; omega-Hydroxy fatty acid; (R)-3-Hydroxybutanoyl-CoA; alpha-Hydroxy fatty acid; (S)-3-Hydroxyhexadecanoyl-CoA; 3-Oxopalmitoyl-CoA; (S)-3-Hydroxytetradecanoyl-CoA; 3-Oxotetradecanoyl-CoA; (S)-3-Hydroxydodecanoyl-CoA; 3-Oxododecanoyl-CoA; (S)-Hydroxydecanoyl-CoA; 3-Oxodecanoyl-CoA; (S)-3-Hydroxyoctanoyl-CoA; 3-Oxooctanoyl-CoA; (S)-Hydroxyhexanoyl-CoA; 3-Oxohexanoyl-CoA; Hexanoyl-CoA; trans-Hex-2-enoyl-CoA; trans-Hexadec-2-enoyl-CoA; trans-Tetradec-2-enoyl-CoA; Decanoyl-CoA; trans-Dec-2-enoyl-CoA; trans-Oct-2-enoyl-CoA; trans,cis-Lauro-2,6-dienoyl-CoA; cis,cis-3,6-Dodecadienoyl-CoA; Long-chain acyl-[acyl-carrier protein]

This pathway is Fatty acid degradation - Mycolicibacterium helvum.
KEGG pathway mhev00071
Class: Metabolism > Lipid metabolism

Modules complete in this genome:
- beta-Oxidation, acyl-CoA synthesis (M00086)
- beta-Oxidation (M00087)

Related pathways:
- Citrate cycle (TCA cycle); Fatty acid biosynthesis; Glycerolipid metabolism; Glyoxylate and dicarboxylate metabolism; Butanoate metabolism
